A KEGG organism pathway
Organism: Chloracidobacterium thermophilum (Prokaryotes > Bacteria > Acidobacteriota > Chloracidobacterium)
The steps and any description are KEGG's general ones. This genome's genes are matched to them by orthology.

Reactions:
  1,3,4,6-Tetrachloro-1,4-cyclohexadiene => 2,4,5-Trichloro-2,5-cyclohexadiene-1-ol. 1,3,4,6-Tetrachloro-1,4-cyclohexadiene + H2O <=> 2,4,5-Trichloro-2,5-cyclohexadiene-1-ol + Hydrochloric acid (R05369, EC 3.8.1.5). Catalysed by haloalkane dehalogenase: Cabther_A0951.
  2,4,5-Trichloro-2,5-cyclohexadiene-1-ol => 2,5-Dichloro-2,5-cyclohexadiene-1,4-diol. 2,4,5-Trichloro-2,5-cyclohexadiene-1-ol + H2O <=> 2,5-Dichloro-2,5-cyclohexadiene-1,4-diol + Hydrochloric acid (R05370, EC 3.8.1.5). Catalysed by haloalkane dehalogenase: Cabther_A0951.
  2,5-Dichloro-carboxymethylenebut-2-en-4-olide => 2,5-Dichloro-4-oxohex-2-enedioate. 2,5-Dichloro-carboxymethylenebut-2-en-4-olide + H2O <=> 2,5-Dichloro-4-oxohex-2-enedioate (R06835, EC 3.1.1.45). Catalysed by carboxymethylenebutenolidase: Cabther_A1261, Cabther_B0114.
  cis-2-Chloro-4-carboxymethylenebut-2-en-1,4-olide => 2-Chloromaleylacetate. cis-2-Chloro-4-carboxymethylenebut-2-en-1,4-olide + H2O <=> 2-Chloromaleylacetate (R05511, EC 3.1.1.45). Catalysed by carboxymethylenebutenolidase: Cabther_A1261, Cabther_B0114.
  trans-4-Carboxymethylenebut-2-en-4-olide => 2-Maleylacetate. trans-4-Carboxymethylenebut-2-en-4-olide + H2O <=> 2-Maleylacetate (R06838, EC 3.1.1.45). Catalysed by carboxymethylenebutenolidase: Cabther_A1261, Cabther_B0114.
  cis-4-Carboxymethylenebut-2-en-4-olide => 2-Maleylacetate. cis-4-Carboxymethylenebut-2-en-4-olide + H2O <=> 2-Maleylacetate (R03893, EC 3.1.1.45). Catalysed by carboxymethylenebutenolidase: Cabther_A1261, Cabther_B0114.
  Protoanemonin => cis-Acetylacrylate. Protoanemonin + H2O <=> cis-Acetylacrylate (R05510, EC 3.1.1.45). Catalysed by carboxymethylenebutenolidase: Cabther_A1261, Cabther_B0114.
  beta-1,2,3,4,5,6-Hexachlorocyclohexane => beta-2,3,4,5,6-Pentachlorocyclohexanol. beta-1,2,3,4,5,6-Hexachlorocyclohexane + H2O <=> beta-2,3,4,5,6-Pentachlorocyclohexanol + Hydrochloric acid (R07669, EC 3.8.1.5). Catalysed by haloalkane dehalogenase: Cabther_A0951.
  beta-2,3,4,5,6-Pentachlorocyclohexanol => beta-2,3,5,6-Tetrachloro-1,4-cyclohexanediol. beta-2,3,4,5,6-Pentachlorocyclohexanol + H2O <=> beta-2,3,5,6-Tetrachloro-1,4-cyclohexanediol + Hydrochloric acid (R07670, EC 3.8.1.5). Catalysed by haloalkane dehalogenase: Cabther_A0951.
  2,3,5-Trichlorodienelactone => 2,3,5-Trichloromaleylacetate. 2,3,5-Trichlorodienelactone + H2O <=> 2,3,5-Trichloromaleylacetate (R09136, EC 3.1.1.45). Catalysed by carboxymethylenebutenolidase: Cabther_A1261, Cabther_B0114.

The pathway described above: Chlorocyclohexane and chlorobenzene degradation - Chloracidobacterium thermophilum
KEGG pathway ctm00361
Class: Metabolism > Xenobiotics biodegradation and metabolism
